Organism: Cajanus cajan

Inferred computationally, by protein orthology, from the curated rice pathway; names of forms and residue numbers follow that pathway's proteins.

Steps, following the curated links (steps without a link are placed after those that make their inputs):

1. Methionine adenosyltransferase
Inputs: L-Met + ATP + H2O
Outputs: AdoMet + Pi + PPi
Takes place in: cytosol
Catalyst: Homologues of S-adenosylmethionine synthetase (LOC_OS05G04510.1), methionine adenosyltransferase activity (EC 2.5.1.6)
Where:
  L-Met = L-methionine zwitterion
  AdoMet = S-adenosyl-L-methionine zwitterion
  Homologues of S-adenosylmethionine synthetase (LOC_OS05G04510.1) = any of C.cajan_10700, C.cajan_02297
Follows, from another pathway: 5-methyltetrahydropteroyltriglutamate--homocysteine S-methyltransferase
Leads to: step 2

2. 1-aminocyclopropane-1-carboxylate synthase
Inputs: AdoMet
Outputs: 5'-methylthioadenosine + 1-aminocyclopropane-1-carboxylate
Takes place in: cytosol
Catalyst: aminocyclopropane carboxylate synthetase, 1-aminocyclopropane-1-carboxylate synthase activity (EC 4.4.1.14)
Where:
  5'-methylthioadenosine = 5'-S-methyl-5'-thioadenosine
  1-aminocyclopropane-1-carboxylate = 1-aminocyclopropanecarboxylic acid
  aminocyclopropane carboxylate synthetase = any of Homologues of aminocyclopropane carboxylate synthase (LOC_OS04G48850.1), Homologues of aminocyclopropane carboxylase synthase (LOC_OS01G09700.1), Homologues of aminocyclopropane carboxylase synthase (LOC_OS03G51740.1)
  Homologues of aminocyclopropane carboxylate synthase (LOC_OS04G48850.1) = any of C.cajan_18316, C.cajan_20779
  Homologues of aminocyclopropane carboxylase synthase (LOC_OS01G09700.1) = any of C.cajan_23186, C.cajan_30083
  Homologues of aminocyclopropane carboxylase synthase (LOC_OS03G51740.1) = any of C.cajan_24862, C.cajan_43637, C.cajan_09320
Leads to: step 3
Leads on, in another pathway, to: 1-aminocyclopropane-1-carboxylate oxidase

3. Methylthioadenosine nucleosidase
Inputs: 5'-methylthioadenosine + H2O
Outputs: 5-methylthioribose + Ade
Takes place in: cytosol
Catalyst: Homologues of MTA/SAH nucleosidase (LOC_OS06G02220.1), methylthioadenosine nucleosidase activity (EC 3.2.2.16)
Where:
  5-methylthioribose = S-methyl-5-thio-D-ribose
  Ade = adenine
  Homologues of MTA/SAH nucleosidase (LOC_OS06G02220.1) = any of C.cajan_19025, C.cajan_19024

4. 5-methylthioribose-1-phosphate isomerase
Inputs: 5-methylthioribose-1-phosphate
Outputs: 5-methylthioribulose-1-phosphate
Takes place in: cytosol
Catalyst: C.cajan_33669, S-methyl-5-thioribose-1-phosphate isomerase activity (EC 5.3.1.23)
Where:
  5-methylthioribose-1-phosphate = S-methyl-5-thio-alpha-D-ribose 1-phosphate
  5-methylthioribulose-1-phosphate = S-methyl-5-thio-D-ribulose 1-phosphate

Genes (12): C.cajan_02297, C.cajan_09320, C.cajan_10700, C.cajan_18316, C.cajan_19024, C.cajan_19025, C.cajan_20779, C.cajan_23186, C.cajan_24862, C.cajan_30083, C.cajan_33669, C.cajan_43637

These steps make up the pathway: Methionine salvage pathway
Plant Reactome R-CCA-1119624; GO: L-methionine salvage (GO:0071267)

Parent pathway: Amino acid metabolism